EMBL GEMs Bosea robiniae DSM 26672: Exchange and demand reactions
Organism: Bosea robiniae DSM 26672
180 reactions.

Boundary reactions, extracellular space, both ways: D-Glucose; H2O; 2',3'-Cyclic AMP; 2',3'-Cyclic CMP; 2',3'-Cyclic GMP; 2',3'-Cyclic UMP; H+; 2-Phosphoglycolate; L-Leucine; 3-Methylbutanoic acid; 3-Oxoadipate; 4-Aminobenzoate; 4-Hydroxybenzaldehyde; 4-Hydroxybenzoate; L-Alanine; Chloride; Acetaldehyde; Acetate; Choline; N-Acetylneuraminate; Phosphate; Ammonium; Agmatine; 2-Oxoglutarate; L-Malate; D-Alanyl-D-alanine; D-Alanine; L-Glutamine; Glycine; L-Threonine; L-Arginine; Cys-Gly; Maltose; N-Acetyl-D-glucosamine(anhydrous)N-Acetylmuramic acid; D Arabinose; Fe3+; L-Lysine; Ornithine; L-Aspartate; Arsenite; Arsenate; Potassium; L-Proline; Methanol; Butanol; Butanesulfonate; Butyrate (n-C4:0); Benzoate; Calcium; Citrate; Magnesium; Mn2+; Co2+; Zinc; Succinate; Formate; Oxalate; CO2; Coenzyme A; Cu2+; Cu+; O2; L-Glutamate; Diacetyl; Decanoate (n-C10:0); Dodecanoate (n-C12:0); Dimethyl sulfide; Dimethyl sulfoxide; Deoxyribose; 1-deoxy-D-xylulose; D-Galacturonate; Hexadecanoate (n-C16:0); Hexadecenoate (n-C16:1); Octadecanoate (n-C18:0); Octadecenoate (n-C18:1); Tetradecanoate (n-C14:0); Ethanolamine; Ethanesulfonate; Ethanesulfonate; Ethanol; H2; Fe2+; Enterochelin; Fe-enterobactin; Folate; D-Fructose; Fumarate; Sn-Glycero-3-phosphocholine; Sn-Glycero-3-phospho-1-inositol; Glycerophosphoserine; D-Galactose; L-Galactonate; D-Galactonate; D Galactarate; D-Galactarate; Reduced glutathione; D-Glucuronate; Glycerol 3-phosphate; Glycine betaine; Glycerol 2-phosphate; Glycerol; Guanine; Hydrogen sulfide; Hexanesulfonate; L-Histidine; 4-Hydroxyphenylacetate; Hypoxanthine; Taurine; Isocitrate; Indole 3 acetaldehyde; L-Idonate; L-Isoleucine; Myo-Inositol; Isethionic acid; Isethionate; KDO(2)-lipid IV(A); Lactose; L-Lactate; D-Malate; Maltoheptaose; D-Mannose 1-phosphate; Two linked disacharide pentapeptide murein units (uncrosslinked, middle of chain); Two disacharide linked murein units, pentapeptide crosslinked tetrapeptide (A2pm->D-ala) (middle of chain); Three disacharide linked murein units (pentapeptide crosslinked tetrapeptide (A2pm->D-ala) tetrapeptide corsslinked tetrapeptide (A2pm->D-ala)) (middle of chain); Two disacharide linked murein units, tetrapeptide corsslinked tetrapeptide (A2pm->D-ala) (middle of chain); Three disacharide linked murein units (tetrapeptide crosslinked tetrapeptide (A2pm->D-ala) & tetrapeptide corsslinked tetrapeptide (A2pm->D-ala)) (middle of chain); Two linked disacharide pentapeptide and tetrapeptide murein units (uncrosslinked, middle of chain); Two linked disacharide tetrapeptide murein units (uncrosslinked, middle of chain); Two linked disacharide tetrapeptide and tripeptide murein units (uncrosslinked, middle of chain); Two linked disacharide pentapeptide and tripeptide murein units (uncrosslinked, middle of chain); L-Methionine; Molybdate; Methanesulfonate; NMN; Nitrite; Nitrate; Oxaloacetate; Undecaprenyl diphosphate galactose-rhamnose-mannose-abequose-acetyl; Octanoate (n-C8:0); Orotate; Phenylacetaldehyde; Phenylacetic acid; Phthiocerol dimycocerosate A (Mtb); Propionate (n-C3:0); Phenylpropanoate; L-Prolinylglycine; Putrescine; Pyruvate; Sulfate; L-Tyrosine.

Boundary reactions, extracellular space, both ways: L-Valine; Ribitol; Spermidine; D-Ribose; Salmochelin-S4-Fe-III; Salmochelin-S4; D-Sorbitol; Shikimate; Sulfite; Sulfur; Sulfoacetate; D-tartrate; L-tartrate; Toluene; Trehalose; Thiosulfate; Tetradecenoate (n-C14:1); Uracil; Xylan (12 backbone units, 3 glcur side chain); Xylan (4 backbone units, 1 glcur side chain); Xylan (8 backbone units, 2 glcur side chain); D-Xylose; L-Xylulose.

Boundary reactions, cytosol, leaves the system: 2-Octaprenyl-6-hydroxyphenol; 4-Hydroxy-benzyl alcohol; 5'-deoxyribose; Bis-molybdopterin guanine dinucleotide; Heme O; Lipoate (protein bound); Siroheme.